One subsystem of EMBL GEMs Treponema bryantii NK4A124, a genome-scale metabolic model of Treponema bryantii NK4A124: 9 reactions and 5 genes.
The model file names no subsystems; reactions are grouped by the subsystem or pathway that their identifiers have in BiGG, VMH, KEGG or MetaCyc, so a group may be only a fragment of its pathway.

1. FRD, EC 1.3.5.1
   FADH2 + Fumarate -> FAD + Succinate  (cytosol)

2. Fumarase, EC 4.2.1.2
   Fumarate + H2O <-> L-Malate  (cytosol)
   Genes: WP_022931417.1

3. Malate dehydrogenase, EC 1.1.1.37
   L-Malate + NAD+ <-> H+ + NADH + Oxaloacetate  (cytosol)
   Genes: WP_022931416.1

4. Citrate synthase, EC 2.3.3.3
   Acetyl-CoA + H2O + Oxaloacetate -> Citrate + CoA + H+  (cytosol)
   Genes: WP_027726984.1

5. Aconitase, EC 4.2.1.3
   Citrate <-> Isocitrate  (cytosol)
   Genes: WP_022933269.1

6. Aconitase (half-reaction B, Isocitrate hydro-lyase), EC 4.2.1.3
   Cis-Aconitate + H2O <-> Isocitrate  (cytosol)
   Genes: WP_022933269.1

7. Isocitrate dehydrogenase (NADP), EC 1.1.1.42
   Isocitrate + NADP+ <-> 2-Oxoglutarate + CO2 + NADPH  (cytosol)
   Genes: WP_022933160.1

8. Ferredoxin oxidoreductase
   2-Oxoglutarate + CoA + Ferredoxin (oxidized form 4:2) -> CO2 + H+ + Succinyl-CoA + Ferredoxin (reduced form 4:2)  (cytosol)

9. Aconitase (half-reaction A, Citrate hydro-lyase), EC 4.2.1.3
   Citrate <-> Cis-Aconitate + H2O  (cytosol)
   Genes: WP_022933269.1

Subsystem: Citric Acid Cycle